Organism: Brassica oleracea
Source: MapMan bin assignment (PLAZA 5.0)

Genes assigned to this bin (3):
- BolC7t40584H
- BolC8t51799H
- BolC9t54402H

MapMan bin: Lipid metabolism > sphingolipid biosynthesis > ceramide glucosyltransferase (GCS)
Identifier: 5.4.12
Parent bin: Lipid metabolism > sphingolipid biosynthesis
